# Rickettsia rickettsii str. Hlp#2

Carbohydrate-active enzymes of this genome, by CAZy family (locus or protein name [GenBank protein]).
Taxonomy ID: 1105101
Lineage: cellular organisms; Bacteria; Pseudomonadati; Pseudomonadota; Alphaproteobacteria; Rickettsiales; Rickettsiaceae; Rickettsieae; Rickettsia; spotted fever group; Rickettsia rickettsii
Glycoside Hydrolases (GH) in 3 proteins; GlycosylTransferases (GT) in 11 proteins; Carbohydrate Esterases (CE) in 1 proteins

GH3 (1): RPK_06020 [AFB29364.1]
GH23 (1): RPK_03400 [AFB28922.1]
GHnc (1): RPK_02185 [AFB28709.1]
GT2 (2): RPK_02985 [AFB28848.1]; RPK_01620 [AFB28609.1]
GT2+GT2 (1): RPK_03855 [AFB29006.1]
GT4 (2): RPK_03250 [AFB28897.1]; RPK_03835 [AFB29002.1]
GT19 (1): RPK_03990 (LpxB) [AFB29029.1]
GT28 (1): RPK_03330 (MurG) [AFB28908.1]
GT30 (1): RPK_00650 [AFB28436.1]
GT51 (1): RPK_06785 [AFB29501.1]
GT119 (2): RPK_04320 [AFB29089.1]; RPK_03335 [AFB28909.1]
CE11 (1): RPK_01895 (LpxC) [AFB28661.1]